Organism: Streptomyces sioyaensis. Proteins placed by automatic annotation (unreviewed entries).

Sub-pathway: FMN from riboflavin (ATP route)
Step 1 of 1: riboflavin kinase (EC 2.7.1.26); FAD synthase (EC 2.7.7.2). Genes: EST54_29310 (A0A4Q1QLI7)
  riboflavin + ATP = FMN + ADP + H(+) [RHEA:14357]
  FMN + ATP + H(+) = FAD + diphosphate [RHEA:17237]

Pathway: FMN biosynthesis (cofactor biosynthesis) in Streptomyces sioyaensis.
